EMBL GEMs Sphingobium herbicidovorans MH: Oxidative Phosphorylation
Organism: Sphingobium herbicidovorans MH
19 reactions and 25 genes.
The model file names no subsystems; reactions are grouped by the subsystem or pathway that their identifiers have in BiGG, VMH, KEGG or MetaCyc, so a group may be only a fragment of its pathway.

- 2 H+ [cytosol] + 0.5 O2 [cytosol] + Ubiquinol-8 [cytosol] → H2O [cytosol] + Ubiquinone-8 [cytosol] + 2 H+ [periplasm]. Cytochrome oxidase bd (ubiquinol-8: 2 protons) (periplasm), encoded by WP_037468236.1 and WP_037468238.1.
- Glycerol 3-phosphate + Ubiquinone-8 → Dihydroxyacetone phosphate + Ubiquinol-8 in the cytosol. Glycerol-3-phosphate dehydrogenase (ubiquinone-8), encoded by WP_051908372.1.
- Ubiquinone-8 [cytosol] + D-Glucose [periplasm] + H2O [periplasm] → Ubiquinol-8 [cytosol] + D-Gluconate [periplasm] + H+ [periplasm]. Glucose dehydrogenase (ubiquinone-8 as acceptor) (periplasm), encoded by WP_037461999.1 or WP_037463353.1.
- L-Lactate + Ubiquinone-8 → Pyruvate + Ubiquinol-8 in the cytosol. L-Lactate dehydrogenase (ubiquinone) (EC 1.1.2.3), encoded by WP_037463572.1.
- L-Lactate + Menaquinone 8 → Menaquinol 8 + Pyruvate in the cytosol. L-Lactate dehydrogenase (menaquinone) (EC 1.1.2.3), encoded by WP_037463572.1.
- H+ + Menaquinone 8 + NADH → Menaquinol 8 + NAD+ in the cytosol. NADH dehydrogenase (menaquinone-8 & 0 protons), encoded by WP_037466236.1.
- H+ + NADH + Ubiquinone-8 → NAD+ + Ubiquinol-8 in the cytosol. NADH dehydrogenase (ubiquinone-8 ), encoded by WP_037463264.1.
- H+ + NADPH + Ubiquinone-8 → NADP+ + Ubiquinol-8 in the cytosol. NADPH Quinone Reductase (Ubiquinone-8), encoded by WP_037469191.1.
- H+ + Menaquinone 8 + NADPH → Menaquinol 8 + NADP+ in the cytosol. NADPH Quinone Reductase (Menaquinone-8), encoded by WP_037466236.1 or (WP_037468798.1 and WP_081570328.1).
- NAD+ + NADPH → NADH + NADP+ in the cytosol. NAD transhydrogenase (EC 1.6.1.3), encoded by (WP_037462686.1 and WP_037463528.1) or (WP_037462686.1 and WP_037463526.1 and WP_037463528.1).
- 5 H+ + 3 NADH + Nitrite → 2 H2O + 3 NAD+ + Ammonium in the cytosol. Nitrite Reductase (NADH) (EC 1.7.1.4), encoded by WP_037467693.1 and WP_037467694.1.
- H+ + NADPH + Ubiquinone → NADP+ + Ubiquinol in the cytosol. QRr, encoded by WP_037463371.1.
- NADH [cytosol] + NADP+ [cytosol] + 2 H+ [extracellular space] → 2 H+ [cytosol] + NAD+ [cytosol] + NADPH [cytosol]. NAD(P) transhydrogenase (EC 1.6.1.1), encoded by WP_037462686.1 and WP_037463528.1.
- NADH [cytosol] + NADP+ [cytosol] + 2 H+ [periplasm] → 2 H+ [cytosol] + NAD+ [cytosol] + NADPH [cytosol]. NAD(P) transhydrogenase (periplasm) (EC 1.6.1.1), encoded by WP_037462686.1 and WP_037463528.1.
- H+ + NADPH + Oxidized thioredoxin → NADP+ + Reduced thioredoxin in the cytosol. Thioredoxin reductase (NADPH) (EC 1.8.1.9), encoded by WP_037462526.1 or WP_037466282.1 or WP_062793142.1 or (WP_037466282.1 and WP_037468686.1).
- 2 H+ [cytosol] + 2 Ferricytochrome c [cytosol] + Ubiquinol [cytosol] → 2 H+ [extracellular space] + 2 Ferrocytochrome c C42H53FeN8O6S2 [cytosol] + Ubiquinone [cytosol]. CYO1a, no gene assigned.
- 0.5 O2 + 2 Ferrocytochrome c C42H53FeN8O6S2 → H2O + 2 Ferricytochrome c in the cytosol. CYO1b, encoded by WP_037462844.1 and WP_037462847.1 and WP_037462849.1 and WP_037464563.1.
- 2-Demethylmenaquinol 8 [cytosol] + Dimethyl sulfoxide [extracellular space] → 2-Demethylmenaquinone 8 [cytosol] + Dimethyl sulfide [extracellular space] + H2O [extracellular space]. Dimethyl sulfoxide reductase (Demethylmenaquinol 8), no gene assigned.
- 2-Demethylmenaquinone 8 [cytosol] + 2 H+ [cytosol] + H2 [cytosol] → 2-Demethylmenaquinol 8 [cytosol] + 2 H+ [periplasm]. Hydrogenase (Demethylmenaquinone-8: 2 protons) (periplasm) (EC 1.18.99.1), no gene assigned.